D-xylose degradation in Trichophyton benhamiae CBS 112371

Class: Carbohydrate metabolism. Proteins placed by automatic annotation (unreviewed entries).

Member: D-xylose reductase (NADPH) (EC 1.1.1.431); D-xylose reductase [NAD(P)H] (EC 1.1.1.307); D-xylose reductase (NADH) (EC 1.1.1.430). Genes: ARB_06141 (D4APH3)
  xylitol + NADP(+) = D-xylose + NADPH + H(+) [RHEA:27445]
  xylitol + NAD(+) = D-xylose + NADH + H(+) [RHEA:27441]
